Menaquinone biosynthesis in Pseudooceanicola pacificus

Class: Quinol/quinone metabolism. Proteins placed by automatic annotation (unreviewed entries).

Sub-pathway: menaquinol from 1,4-dihydroxy-2-naphthoate
Step 2 of 2: demethylmenaquinone methyltransferase (EC 2.1.1.163); 2-methoxy-6-polyprenyl-1,4-benzoquinol methylase (EC 2.1.1.201). Genes: ubiE (GLS40_01345, A0A844W7H3)
  a 2-demethylmenaquinol + S-adenosyl-L-methionine = a menaquinol + S-adenosyl-L-homocysteine + H(+) [RHEA:42640]
  a 2-methoxy-6-(all-trans-polyprenyl)benzene-1,4-diol + S-adenosyl-L-methionine = a 5-methoxy-2-methyl-3-(all-trans-polyprenyl)benzene-1,4-diol + S-adenosyl-L-homocysteine + H(+) [RHEA:28286]
